Gluconeogenesis in Anaplasma phagocytophilum str. HZ

Class: Carbohydrate biosynthesis. Proteins placed by automatic annotation (unreviewed entries).

Member: triose-phosphate isomerase (EC 5.3.1.1). Genes: tpiA (APH_0624, Q2GK90)
  D-glyceraldehyde 3-phosphate = dihydroxyacetone phosphate [RHEA:18585]
